Pantothenate/CoA biosynthesis in Nitrospina watsonii 347

Genome GCF_946900835.1 (Other_Bacteria); 7 of 13 orthologous groups present.

- PanB, Ketopantoate hydroxymethyltransferase (COG0413; EC 2.1.2.11): QML71_RS09080 (WP_282011602.1, 283 aa)
- PanE, Ketopantoate reductase (COG1893; EC 1.1.1.169): QML71_RS00115 (WP_282009862.1, 323 aa)
- PanD, Aspartate 1-decarboxylase (COG0853; EC 4.1.1.11): QML71_RS09090 (WP_282011604.1, 129 aa)
- PanC, Pantothenate synthetase (pantoate--beta-alanine ligase, AMP-forming) (COG0414; EC 6.3.2.1): QML71_RS09085 (WP_282011603.1, 288 aa)
- CoaBC, Phosphopantothenoylcysteine synthetase (COG0452; EC 4.1.1.36;EC 6.3.2.5): QML71_RS09050 (WP_282011596.1, 407 aa)
- CoaD, Phosphopantetheine adenylyltransferase (COG0669; EC 2.7.7.3): QML71_RS13810 (WP_282012510.1, 162 aa)
- CoaE, Dephospho-CoA kinase (COG0237; EC 2.7.1.24): QML71_RS06980 (WP_282011201.1, 202 aa)
Not found in this genome: GadA (COG0076), aPPS (COG1701), CoaA (COG1072), PanK (COG5146), PoK (COG1829), CAB4 (COG1019)
